A KEGG organism pathway
Organism: Marixanthomonas sp. SCSIO 43207 (Prokaryotes > Bacteria > Bacteroidota > Marixanthomonas)
Derived from the reference map by orthology, which does not show that the pathway is active here.

[Reaction sequence 1]
Step 1: Chorismate => Anthranilate. Chorismate + Ammonia <=> Anthranilate + Pyruvate + H2O (R00985, EC 4.1.3.27). Catalysed by anthranilate synthase component I: INR76_07555; anthranilate synthase component II: INR76_07550. Alternatively: Chorismate + L-Glutamine <=> Anthranilate + Pyruvate + L-Glutamate (R00986, EC 4.1.3.27). Catalysed by anthranilate synthase component I: INR76_07555; anthranilate synthase component II: INR76_07550.
Step 2: Anthranilate <=> N-(5-Phospho-D-ribosyl)anthranilate. N-(5-Phospho-D-ribosyl)anthranilate + Diphosphate <=> Anthranilate + 5-Phospho-alpha-D-ribose 1-diphosphate (R01073, EC 2.4.2.18). Catalysed by anthranilate phosphoribosyltransferase: trpD (INR76_00985).
Step 3: N-(5-Phospho-D-ribosyl)anthranilate <=> 1-(2-Carboxyphenylamino)-1-deoxy-D-ribulose 5-phosphate (R03509, EC 5.3.1.24). Catalysed by phosphoribosylanthranilate isomerase: INR76_00995.
Step 4: 1-(2-Carboxyphenylamino)-1-deoxy-D-ribulose 5-phosphate <=> Indoleglycerol phosphate. 1-(2-Carboxyphenylamino)-1-deoxy-D-ribulose 5-phosphate <=> Indoleglycerol phosphate + CO2 + H2O (R03508, EC 4.1.1.48). Catalysed by indole-3-glycerol phosphate synthase: trpC (INR76_00990).
Step 5: Indoleglycerol phosphate <=> L-Tryptophan. L-Serine + Indoleglycerol phosphate <=> L-Tryptophan + D-Glyceraldehyde 3-phosphate + H2O (R02722, EC 4.2.1.20). Catalysed by tryptophan synthase alpha chain: INR76_01005; tryptophan synthase beta chain: trpB (INR76_01000).

[Reaction sequence 2 (genes listed for only part of it)]
Step 1: Phosphoenolpyruvate + D-Erythrose 4-phosphate => 2-Dehydro-3-deoxy-D-arabino-heptonate 7-phosphate. Reaction R01826. No gene is listed for this step.
Step 2: 2-Dehydro-3-deoxy-D-arabino-heptonate 7-phosphate => 3-Dehydroquinate. 2-Dehydro-3-deoxy-D-arabino-heptonate 7-phosphate <=> 3-Dehydroquinate + Orthophosphate (R03083, EC 4.2.3.4). Catalysed by 3-dehydroquinate synthase: aroB (INR76_11475).
Step 3: 3-Dehydroquinate <=> 3-Dehydroshikimate. 3-Dehydroquinate <=> 3-Dehydroshikimate + H2O (R03084, EC 4.2.1.10). Catalysed by 3-dehydroquinate dehydratase II: aroQ (INR76_10340).
Step 4: 3-Dehydroshikimate <=> Shikimate. Reaction R02413. No gene is listed for this step.
Step 5: Shikimate => Shikimate 3-phosphate. ATP + Shikimate <=> ADP + Shikimate 3-phosphate (R02412, EC 2.7.1.71). Catalysed by shikimate kinase: INR76_12830.
Step 6: Shikimate 3-phosphate <=> 5-O-(1-Carboxyvinyl)-3-phosphoshikimate. Phosphoenolpyruvate + Shikimate 3-phosphate <=> Orthophosphate + 5-O-(1-Carboxyvinyl)-3-phosphoshikimate (R03460, EC 2.5.1.19). Catalysed by 3-phosphoshikimate 1-carboxyvinyltransferase: INR76_01695.
Step 7: 5-O-(1-Carboxyvinyl)-3-phosphoshikimate => Chorismate. 5-O-(1-Carboxyvinyl)-3-phosphoshikimate <=> Chorismate + Orthophosphate (R01714, EC 4.2.3.5). Catalysed by chorismate synthase: aroC (INR76_10555).

[Further reactions]
  Chorismate <=> Prephenate (R01715, EC 5.4.99.5). Catalysed by chorismate mutase: INR76_01730.
  Phenylpyruvate <=> L-Phenylalanine. L-Phenylalanine + 2-Oxoglutarate <=> Phenylpyruvate + L-Glutamate (R00694, EC 2.6.1.1, 2.6.1.9). Catalysed by aspartate aminotransferase: INR76_01085, INR76_01420; histidinol-phosphate aminotransferase: hisC (INR76_11360).
  3-(4-Hydroxyphenyl)pyruvate <=> L-Tyrosine. L-Tyrosine + 2-Oxoglutarate <=> 3-(4-Hydroxyphenyl)pyruvate + L-Glutamate (R00734, EC 2.6.1.1, 2.6.1.9). Catalysed by aspartate aminotransferase: INR76_01085, INR76_01420; histidinol-phosphate aminotransferase: hisC.
  Indoleglycerol phosphate <=> Indole. Indoleglycerol phosphate <=> Indole + D-Glyceraldehyde 3-phosphate (R02340, EC 4.2.1.20). Catalysed by tryptophan synthase alpha chain: INR76_01005; tryptophan synthase beta chain: trpB.
  Indole => L-Tryptophan. L-Serine + Indole <=> L-Tryptophan + H2O (R00674, EC 4.2.1.20). Catalysed by tryptophan synthase alpha chain: INR76_01005; tryptophan synthase beta chain: trpB.
  L-Phenylalanine => L-Tyrosine. Tetrahydrobiopterin + L-Phenylalanine + Oxygen <=> Dihydrobiopterin + L-Tyrosine + H2O (R01795, EC 1.14.16.1). Catalysed by phenylalanine-4-hydroxylase: INR76_01905.

Name of this pathway: Phenylalanine, tyrosine and tryptophan biosynthesis - Marixanthomonas sp. SCSIO 43207
KEGG pathway marx00400
Class: Metabolism > Amino acid metabolism

[Modules complete in this genome]
  Tryptophan biosynthesis, chorismate => tryptophan (M00023)
